# Benzoate degradation - Coprococcus eutactus
KEGG pathway cev00362
Organism: Coprococcus eutactus (Prokaryotes > Bacteria > Clostridia > Coprococcus)
The steps and any description are KEGG's general ones. This genome's genes are matched to them by orthology.
Class: Metabolism > Xenobiotics biodegradation and metabolism

## Reactions
* 4-Hydroxy-2-oxopentanoate => Acetaldehyde + Pyruvate. Acetaldehyde + Pyruvate <=> 4-Hydroxy-2-oxopentanoate (R00750, EC 4.1.3.39). Catalysed by 4-hydroxy 2-oxovalerate aldolase: LK421_04035.
* 2-Carboxy-2,5-dihydro-5-oxofuran-2-acetate <=> 2-Oxo-2,3-dihydrofuran-5-acetate. 2-Carboxy-2,5-dihydro-5-oxofuran-2-acetate <=> 2-Oxo-2,3-dihydrofuran-5-acetate + CO2 (R03470, EC 4.1.1.44). Catalysed by 4-carboxymuconolactone decarboxylase: LK421_12170.
* (S)-3-Hydroxybutanoyl-CoA => Acetoacetyl-CoA. (S)-3-Hydroxybutanoyl-CoA + NADP+ <=> Acetoacetyl-CoA + NADPH + H+ (R01976, EC 1.1.1.157). Catalysed by 3-hydroxybutyryl-CoA dehydrogenase: LK421_13470.
* Acetoacetyl-CoA => Acetyl-CoA. 2 Acetyl-CoA <=> CoA + Acetoacetyl-CoA (R00238, EC 2.3.1.9). Catalysed by acetyl-CoA C-acetyltransferase: LK421_13460.
* Glutaconyl-1-CoA => Crotonoyl-CoA. Glutaconyl-1-CoA <=> Crotonoyl-CoA + CO2 (R03028, EC 1.3.8.6, 7.2.4.5). Catalysed by carboxybiotin decarboxylase: LK421_00715; glutaconyl-CoA/methylmalonyl-CoA decarboxylase subunit gamma: LK421_00720.
